Pathogenic Escherichia coli infection - Erwinia persicina
KEGG pathway epe05130
Organism: Erwinia persicina (Prokaryotes > Bacteria > Enterobacteria > Erwinia)
Genes are placed on KEGG's reference pathway by orthology. The organism may not use every step.
Class: Human Diseases > Infectious disease: bacterial

Enteropathogenic E. coli (EPEC) and enterohemorrhagic E. coli (EHEC) are closely related pathogenic strains of Escherichia coli. The hallmark of EPEC/EHEC infections is induction of attaching and effacing (A/E) lesions that damage intestinal epithelial cells. The capacity to form A/E lesions is encoded mainly by the locus of enterocyte effacement (LEE) pathogenicity island. Tir, Map, EspF, EspG are known LEE-encoded effector proteins secreted via the type III secretion system, which is also LEE-encoded, into the host cell. EPEC and EHEC Tir's link the extracellular bacterium to the cell cytoskeleton. Map and EspF are involved in mitochondrion membrane permeabilization. EspG interacts with tubulins and stimulates microtubule destabilization. LEE-encoded adhesin or intimin (Eae) is exported via the general secretory pathway to the periplasm, where it is inserted into the outer membrane. In addition to Tir, two potential host cell-carried intimin receptors, beta1 integrin (ITGB1) and nucleolin (NCL), have so far been identified. The distinguishing feature of EHEC is the elaboration of Shiga-like toxin (Stx). Stx cleaves ribosomal RNA, thereby disrupting protein synthesis and killing the intoxicated epithelial or endothelial cells.

Genes:
- gap (CI789_07055): type I glyceraldehyde-3-phosphate dehydrogenase [K00134; EC 1.2.1.12]
